ABC transporters - Enterobacteriaceae endosymbiont of Plateumaris pusilla
KEGG pathway eep02010
Organism: Enterobacteriaceae endosymbiont of Plateumaris pusilla (Prokaryotes > Bacteria > Enterobacteria > unclassified Enterobacteriaceae)
Projected from a reference pathway through KEGG orthologs, so not all of it need apply to this organism.
Class: Environmental Information Processing > Membrane transport

## Interactions and regulation (reference wiring, genes placed by orthology)
Spermidine/Putrescine is linked to the complex of potA + potB + potC + GJT83_00795 [potD] (relation type not given).
Glutathione is linked to the complex of GJT83_00110 [gsiA] + GJT83_00125 [gsiD] + GJT83_00120 [gsiC] + gsiB (relation type not given).

## Genes
GJT83_00795: extracellular solute-binding protein [K11069]
potC (GJT83_02315): spermidine/putrescine ABC transporter permease PotC [K11070]
potB (GJT83_02310): spermidine/putrescine ABC transporter permease PotB [K11071]
potA (GJT83_02305): spermidine/putrescine ABC transporter ATP-binding protein PotA [K11072; EC 7.6.2.11]
gsiB (GJT83_00115): glutathione ABC transporter substrate-binding protein GsiB [K13889]
GJT83_00120: ABC transporter permease subunit [K13890]
GJT83_00125: ABC transporter permease subunit [K13891]
GJT83_00110: dipeptide ABC transporter ATP-binding protein [K13892]
GJT83_02390: ATP-binding cassette domain-containing protein [K16012]
GJT83_02385: ATP-binding cassette domain-containing protein [K16013]
